PpGpp biosynthesis in Streptococcus troglodytae

Class: Purine metabolism. Proteins placed by automatic annotation (unreviewed entries).

Sub-pathway: ppGpp from GTP
Step 1 of 2: GTP diphosphokinase (EC 2.7.6.5). Genes: relA (SRT_19590, A0A1L7LM71)
  GTP + ATP = guanosine 3'-diphosphate 5'-triphosphate + AMP [RHEA:22088]

Not placed at a step:
Other members. Genes: SRT_09860 (A0A1L7LJ85), SRT_11740 (A0A1L7LJP4)
